Acylcarnitine 6-Hydroxydecanoylcarnitine (SMP0123851, PW125307)

Organism: Homo sapiens
Category: Metabolite Pathway / Metabolic

Description:
6-Hydroxydecanoylcarnitine is an acylcarnitine. The general role of acylcarnitines is to transport acyl-groups, organic acids and fatty acids, from the cytoplasm into the mitochondria so that they can be broken down to produce energy. As part of this process, 6-hydroxydecanoic acid is first transported into the cell via the long-chain fatty acid transport protein 1 (FATP1). Once inside the cell it undergoes a reaction to form an acyl-CoA derivative called 6-hydroxydecanoyl-CoA. This reaction is facilitated by the long-chain fatty-acid CoA ligase 1 protein, which adds a CoA moiety to appropriate acyl groups. Many acyl-CoA groups will then further react with other zwitterionic compounds such as carnitine (to form acylcarnitines) and amino acids (to form acyl amides). The carnitine needed to form acylcarnitines inside the cell is transported into the cell by the organic cation/carnitine transporter 2. In forming an acylcarnitine derivative, 6-hydroxydecanoyl-CoA reacts with L-carnitine to form 6-hydroxydecanoylcarnitine. This reaction is catalyzed by carnitine O-palmitoyltransferase. This enzyme resides in the mitochondrial outer membrane. While this reaction takes place, the 6-hydroxydecanoylcarnitine is moved into the mitochondrial intermembrane space. Following the reaction, the newly synthesized acylcarnitine is transported into the mitochondrial matrix by a mitochondrial carnitine/acylcarnitine carrier protein found in the mitochondrial inner membrane. Once in the matrix, 6-hydroxydecanoylcarnitine can react with the carnitine O-palmitoyltransferase 2 enzyme found in the mitochondrial inner membrane to once again form 6-hydroxydecanoyl-CoA and L-carnitine. 6-Hydroxydecanoyl-CoA then enters into the mitochondrial beta-oxidation pathway to form aceytl-CoA. Acetyl-CoA can go on to enter the TCA cycle, or it can react with L-carnitine to form L-acetylcarnitine in a reaction catalyzed by Carnitine O-acetyltransferase. This reaction can occur in both directions, and L-acetylcarnitine and CoA can react to form acetyl-CoA and L-carnitine in certain circumstances. Finally, acetyl-CoA in the cytosol can be catalyzed by acetyl-CoA carboxylase 1 to form malonyl-CoA, which inhibits the action of carnitine O-palmitoyltransferase 1, thereby preventing 6-hydroxydecanoylcarnitine from forming and thereby preventing it from being transported into the mitochondria.

Reactions among these elements:
1. Malonyl-CoA => Acetyl-CoA + Carbon dioxide; enzyme: Malonyl-CoA decarboxylase, mitochondrial (MLYCD)
2. Acetyl-CoA + L-Carnitine <=> L-Acetylcarnitine + Coenzyme A; enzyme: Carnitine O-acetyltransferase (CRAT)
3. L-Acetylcarnitine + L-Carnitine => Acetyl-CoA + Coenzyme A; enzyme: Carnitine O-acetyltransferase (CRAT)
4. Acetyl-CoA => Malonyl-CoA; enzyme: Acetyl-CoA carboxylase 1 (ACACA)

Proteins:
Carnitine O-palmitoyltransferase 1, liver isoform (CPT1A, P50416); Long-chain fatty acid transport protein 1 (SLC27A1, Q6PCB7); Mitochondrial carnitine/acylcarnitine carrier protein (SLC25A20, O43772); Long-chain-fatty-acid--CoA ligase 1 (ACSL1, P33121); Acetyl-CoA carboxylase 1 (ACACA, Q13085); Malonyl-CoA decarboxylase, mitochondrial (MLYCD, O95822); Carnitine O-palmitoyltransferase 2, mitochondrial (CPT2, P23786); Carnitine O-acetyltransferase (CRAT, P43155); Transporter

Genes in the diagram:
SLC22A5

Compounds and other labels in the diagram:
Acetyl-CoA; Adenosine monophosphate; Adenosine triphosphate; Biotin; Carbon dioxide; Coenzyme A; Fatty Acids; L-Acetylcarnitine; L-Carnitine; Magnesium; Malonyl-CoA; Manganese; Pyrophosphate

References:
PMID 1607358, PMID 8584017, PMID 14702039, PMID 12189492, PMID 7892212